Organism: Pseudomonas simiae. Proteins placed by automatic annotation (unreviewed entries).

Sub-pathway: L-glutamate from L-proline
Step 2 of 2: L-glutamate gamma-semialdehyde dehydrogenase (EC 1.2.1.88); proline dehydrogenase (EC 1.5.5.2). Genes: putA (PS417_02175, A0A1N7TUF7)
  L-glutamate 5-semialdehyde + NAD(+) + H2O = L-glutamate + NADH + 2 H(+) [RHEA:30235]
  L-proline + a quinone = (S)-1-pyrroline-5-carboxylate + a quinol + H(+) [RHEA:23784]

Pathway: L-proline degradation into L-glutamate (amino-acid degradation) in Pseudomonas simiae.
